Riboflavin metabolism in unclassified Clostridiales 1 (metagenomic species pangenome msp_1228)
Subsystem of Gut microbiome atlas model msp_1228, a genome-scale metabolic model of unclassified Clostridiales 1 (metagenomic species pangenome msp_1228). It holds 4 reactions.
The model file names no subsystems; reactions are grouped by the subsystem or pathway that their identifiers have in BiGG, VMH, KEGG or MetaCyc, so a group may be only a fragment of its pathway.

1. pyrimidine phosphatase (rxn05039), EC 3.1.3.-
   H2O + 5-Amino-6--5-phosphoribitylaminouracil => Phosphate + H+ + 4--1-D-Ribitylamino-5-aminouracil  (cytosol)

2. ATP:FMN adenylyltransferase (rxn00122), EC 2.7.7.2
   ATP + FMN => PPi + FAD  (cytosol)

3. Riboflavin-5-phosphate phosphohydrolase (acid optimum) (rxn00391), EC 3.1.3.2
   H2O + FMN => Phosphate + H+ + Riboflavin  (cytosol)

4. ATP:riboflavin 5'-phosphotransferase (rxn00392), EC 2.7.1.26
   ATP + Riboflavin => ADP + FMN  (cytosol)